EMBL GEMs Mobilibacterium timonense Marseille P3194: Histidine metabolism
Organism: Mobilibacterium timonense Marseille P3194
9 reactions and 11 genes.
The model file names no subsystems; reactions are grouped by the subsystem or pathway that their identifiers have in BiGG, VMH, KEGG or MetaCyc, so a group may be only a fragment of its pathway.

reaction | equation | compartment | EC | gene rule | PMID
PRMICI: 1-(5-phosphoribosyl)-5-[(5-phosphoribosylamino)methylideneamino)imidazole-4-carboxamide isomerase | 1-(5-Phosphoribosyl)-5-[(5-phosphoribosylamino)methylideneamino]imidazole-4-carboxamide <=> 5-[(5-phospho-1-deoxyribulos-1-ylamino)methylideneamino]-1-(5-phosphoribosyl)imidazole-4-carboxamide | cytosol | 5.3.1.16 | WP_077391821.1 | -
IG3PS: Imidazole-glycerol-3-phosphate synthase | L-Glutamine + 5-[(5-phospho-1-deoxyribulos-1-ylamino)methylideneamino]-1-(5-phosphoribosyl)imidazole-4-carboxamide => 5-Amino-1-(5-Phospho-D-ribosyl)imidazole-4-carboxamide + D-erythro-1-(Imidazol-4-yl)glycerol 3-phosphate + L-Glutamate + H+ | cytosol | 4.1.3.- | WP_077391820.1 and WP_077391822.1 | -
IGPDH: Imidazoleglycerol-phosphate dehydratase | D-erythro-1-(Imidazol-4-yl)glycerol 3-phosphate => H2O + 3-(Imidazol-4-yl)-2-oxopropyl phosphate | cytosol | 4.2.1.19 | WP_077391819.1 | -
HSTPT: Histidinol-phosphate transaminase | L-Glutamate + 3-(Imidazol-4-yl)-2-oxopropyl phosphate => 2-Oxoglutarate + L-Histidinol phosphate | cytosol | 2.6.1.9 | WP_077390637.1 or WP_077391818.1 | -
HISTP: Histidinol-phosphatase | H2O + L-Histidinol phosphate => L-Histidinol + Phosphate | cytosol | 3.1.3.15 | WP_077391819.1 or WP_077391824.1 | -
HISTD: Histidinol dehydrogenase | H2O + L-Histidinol + 2 Nicotinamide adenine dinucleotide => 3 H+ + L-Histidine + 2 Nicotinamide adenine dinucleotide - reduced | cytosol | 1.1.1.23 | WP_077391874.1 | -
PRPPS: Phosphoribosylpyrophosphate synthetase | ATP + Alpha-D-Ribose 5-phosphate <=> AMP + H+ + 5-Phospho-alpha-D-ribose 1-diphosphate | cytosol | 2.7.6.1 | WP_077389515.1 | -
ATPPRT: ATP phosphoribosyltransferase | ATP + 5-Phospho-alpha-D-ribose 1-diphosphate => Diphosphate + 1-(5-Phosphoribosyl)-ATP | cytosol | 2.4.2.17 | WP_077391817.1 | -
PRATPP: Phosphoribosyl-ATP pyrophosphatase | H2O + 1-(5-Phosphoribosyl)-ATP => H+ + Diphosphate + 1-(5-Phosphoribosyl)-AMP | cytosol | 3.6.1.31 | WP_077391823.1 | -